One subsystem of EMBL GEMs Bacillus coagulans DSM 1 ATCC 7050, a genome-scale metabolic model of Bacillus coagulans DSM 1 ATCC 7050: 4 reactions and 3 genes.
The model file names no subsystems; reactions are grouped by the subsystem or pathway that their identifiers have in BiGG, VMH, KEGG or MetaCyc, so a group may be only a fragment of its pathway.

1. DCMP deaminase, EC 3.5.4.12
   DCMP + H+ + H2O <=> DUMP + Ammonium  (cytosol)
   Genes: BF29_RS04055

2. Pyrimidine-nucleoside phosphorylase (cytosine), EC 2.4.2.2
   Cytosine + Alpha-D-Ribose 1-phosphate => Cytidine + Phosphate  (cytosol)
   Genes: BF29_RS08665

3. ITP:cytidine 5'-phosphotransferase, EC 2.7.1.48
   Cytidine + ITP => CMP + H+ + IDP  (cytosol)
   Genes: udk

4. Uridine kinase (ITP:Uridine), EC 2.7.1.48
   ITP + Uridine => H+ + IDP + UMP  (cytosol)
   Genes: udk

Genes: BF29_RS04055, udk, BF29_RS08665

Subsystem: Pyrimidine metabolism